A KEGG organism pathway
Organism: Acidithiobacillus caldus ATCC 51756 (Prokaryotes > Bacteria > other Pseudomonadota > Acidithiobacillus)
Derived from the reference map by orthology, which does not show that the pathway is active here.

Reaction sequence 1:
Step 1: Pyruvate + Thiamin diphosphate => 2-(alpha-Hydroxyethyl)thiamine diphosphate. Pyruvate + Thiamin diphosphate <=> 2-(alpha-Hydroxyethyl)thiamine diphosphate + CO2 (R00014, EC 1.2.4.1). Catalysed by pyruvate dehydrogenase E1 component subunit alpha: Acaty_c0308, Acaty_c1091; pyruvate dehydrogenase E1 component subunit beta: Acaty_c0307, Acaty_c1090.
Step 2: 2-(alpha-Hydroxyethyl)thiamine diphosphate + Enzyme N6-(lipoyl)lysine <=> [Dihydrolipoyllysine-residue acetyltransferase] S-acetyldihydrolipoyllysine + Thiamin diphosphate (R03270, EC 1.2.4.1). Catalysed by pyruvate dehydrogenase E1 component subunit alpha: Acaty_c0308, Acaty_c1091; pyruvate dehydrogenase E1 component subunit beta: Acaty_c0307, Acaty_c1090.
Step 3: [Dihydrolipoyllysine-residue acetyltransferase] S-acetyldihydrolipoyllysine <=> Acetyl-CoA + Enzyme N6-(dihydrolipoyl)lysine. Acetyl-CoA + Enzyme N6-(dihydrolipoyl)lysine <=> CoA + [Dihydrolipoyllysine-residue acetyltransferase] S-acetyldihydrolipoyllysine (R02569, EC 2.3.1.12). Catalysed by pyruvate dehydrogenase E2 component (dihydrolipoyllysine-residue acetyltransferase): Acaty_c1089.
  Alternative to steps 1-3: Pyruvate => Acetyl-CoA. Pyruvate + CoA + NAD+ <=> Acetyl-CoA + CO2 + NADH + H+ (R00209, EC 1.2.1.104). Catalysed by pyruvate dehydrogenase E1 component subunit alpha: Acaty_c0308, Acaty_c1091; pyruvate dehydrogenase E1 component subunit beta: Acaty_c0307, Acaty_c1090; dihydrolipoyl dehydrogenase: Acaty_c0306, Acaty_c0986, Acaty_c2119; pyruvate dehydrogenase E2 component (dihydrolipoyllysine-residue acetyltransferase): Acaty_c1089.
Step 4: Enzyme N6-(dihydrolipoyl)lysine <=> Enzyme N6-(lipoyl)lysine. Enzyme N6-(dihydrolipoyl)lysine + NAD+ <=> Enzyme N6-(lipoyl)lysine + NADH + H+ (R07618, EC 1.8.1.4). Catalysed by dihydrolipoyl dehydrogenase: Acaty_c0306, Acaty_c0986, Acaty_c2119.

Reaction sequence 2:
Step 1: Oxaloacetate + Acetyl-CoA <=> Citrate. Citrate + CoA <=> Acetyl-CoA + H2O + Oxaloacetate (R00351, EC 2.3.3.1, 2.3.3.5). Catalysed by citrate synthase: Acaty_c0300.
Step 2: Citrate <=> Isocitrate. Citrate <=> cis-Aconitate + H2O (R01325, EC 4.2.1.3). Catalysed by aconitate hydratase: Acaty_c2280. Then: Isocitrate <=> cis-Aconitate + H2O (R01900, EC 4.2.1.3). Catalysed by aconitate hydratase: Acaty_c2280. Alternatively: Citrate <=> Isocitrate (R01324, EC 4.2.1.3). Catalysed by aconitate hydratase: Acaty_c2280.
Step 3: Isocitrate => 2-Oxoglutarate. Isocitrate + NADP+ <=> Oxalosuccinate + NADPH + H+ (R01899, EC 1.1.1.42). Catalysed by isocitrate dehydrogenase: Acaty_c2279. Then: Oxalosuccinate <=> 2-Oxoglutarate + CO2 (R00268, EC 1.1.1.42). Catalysed by isocitrate dehydrogenase: Acaty_c2279. Alternatively: Isocitrate + NADP+ <=> 2-Oxoglutarate + CO2 + NADPH + H+ (R00267, EC 1.1.1.42). Catalysed by isocitrate dehydrogenase: Acaty_c2279.

Reaction sequence 3 (genes listed for only part of it):
Step 1: Acetyl-CoA + Oxaloacetate <=> Citrate. Reaction R00351 (Acaty_c0300), as in step 1 of reaction sequence 2.
Step 2: Citrate <=> Isocitrate. Reaction R01325 (Acaty_c2280), as in step 2 of reaction sequence 2. Then: Reaction R01900 (Acaty_c2280), as in step 2 of reaction sequence 2. Alternatively: Reaction R01324 (Acaty_c2280), as in step 2 of reaction sequence 2.
Step 3: Isocitrate => 2-Oxoglutarate. Reaction R01899 (Acaty_c2279), as in step 3 of reaction sequence 2. Then: Reaction R00268 (Acaty_c2279), as in step 3 of reaction sequence 2. Alternatively: Reaction R00267 (Acaty_c2279), as in step 3 of reaction sequence 2.
Step 4: 2-Oxoglutarate + Enzyme N6-(lipoyl)lysine => [Dihydrolipoyllysine-residue succinyltransferase] S-succinyldihydrolipoyllysine. Reaction R00621 then R03316 or R01700. No gene is listed for this step.
Step 5: [Dihydrolipoyllysine-residue succinyltransferase] S-succinyldihydrolipoyllysine <=> Succinyl-CoA + Enzyme N6-(dihydrolipoyl)lysine. Reaction R02570. No gene is listed for this step.
Step 6: Enzyme N6-(dihydrolipoyl)lysine <=> Enzyme N6-(lipoyl)lysine. Reaction R07618 (Acaty_c0306, Acaty_c0986, Acaty_c2119), as in step 4 of reaction sequence 1.
Step 7: Succinyl-CoA <=> Succinate. ATP + Succinate + CoA <=> ADP + Orthophosphate + Succinyl-CoA (R00405, EC 6.2.1.5). Catalysed by succinyl-CoA synthetase alpha subunit: Acaty_c2276; succinyl-CoA synthetase beta subunit: Acaty_c2278.
Step 8: Succinate <=> Fumarate. Reaction R02164. No gene is listed for this step.
Step 9: Fumarate <=> (S)-Malate. (S)-Malate <=> Fumarate + H2O (R01082, EC 4.2.1.2). Catalysed by fumarate hydratase, class II: Acaty_c0436.
Step 10: (S)-Malate => Oxaloacetate. Reaction R00342 or R00361. No gene is listed for this step.

Compounds on the reference map, across all species:
Pyruvate; Acetyl-CoA; 2-Oxoglutarate; Oxaloacetate; Succinate; Thiamin diphosphate; Phosphoenolpyruvate; Succinyl-CoA; Fumarate; (S)-Malate; Citrate; Isocitrate; cis-Aconitate; 2-(alpha-Hydroxyethyl)thiamine diphosphate; Oxalosuccinate; 3-Carboxy-1-hydroxypropyl-ThPP; Enzyme N6-(lipoyl)lysine; Enzyme N6-(dihydrolipoyl)lysine; [Dihydrolipoyllysine-residue succinyltransferase] S-succinyldihydrolipoyllysine; [Dihydrolipoyllysine-residue acetyltransferase] S-acetyldihydrolipoyllysine

Name of this pathway: Citrate cycle (TCA cycle) - Acidithiobacillus caldus ATCC 51756
KEGG pathway acz00020
Class: Metabolism > Carbohydrate metabolism

The citrate cycle (TCA cycle, Krebs cycle) is an important aerobic pathway for the final steps of the oxidation of carbohydrates and fatty acids. The cycle starts with acetyl-CoA, the activated form of acetate, derived from glycolysis and pyruvate oxidation for carbohydrates and from beta oxidation of fatty acids. The two-carbon acetyl group in acetyl-CoA is transferred to the four-carbon compound of oxaloacetate to form the six-carbon compound of citrate. In a series of reactions two carbons in citrate are oxidized to CO2 and the reaction pathway supplies NADH for use in the oxidative phosphorylation and other metabolic processes. The pathway also supplies important precursor metabolites including 2-oxoglutarate. At the end of the cycle the remaining four-carbon part is transformed back to oxaloacetate. According to the genome sequence data, many organisms seem to lack genes for the full cycle, but contain genes for specific segments.

Modules complete in this genome:
  Citrate cycle, first carbon oxidation, oxaloacetate => 2-oxoglutarate (M00010)
  Pyruvate oxidation, pyruvate => acetyl-CoA (M00307)

Related pathways:
  Glycolysis / Gluconeogenesis; Ascorbate and aldarate metabolism; Fatty acid biosynthesis; Fatty acid degradation; Oxidative phosphorylation; Arginine biosynthesis; Alanine, aspartate and glutamate metabolism; Valine, leucine and isoleucine degradation; Tyrosine metabolism; D-Amino acid metabolism; Glyoxylate and dicarboxylate metabolism
